Organism: Methylococcus geothermalis. Proteins placed by automatic annotation (unreviewed entries).

Member: enoyl-[acyl-carrier-protein] reductase (NADH) (EC 1.3.1.9). Genes: GNH96_09935 (A0A858Q8Q8)
  a 2,3-saturated acyl-[ACP] + NAD(+) = a (2E)-enoyl-[ACP] + NADH + H(+) [RHEA:10240]
Member: beta-ketoacyl-[acyl-carrier-protein] synthase III (EC 2.3.1.180). Genes: fabH (GNH96_07135, A0A858Q7J1)
  malonyl-[ACP] + acetyl-CoA + H(+) = 3-oxobutanoyl-[ACP] + CO2 + CoA [RHEA:12080]
Member: 3-hydroxyacyl-[acyl-carrier-protein] dehydratase (EC 4.2.1.59); trans-2-decenoyl-[acyl-carrier-protein] isomerase (EC 5.3.3.14). Genes: fabA (GNH96_03460, A0A858Q5J5)
  a (3R)-hydroxyacyl-[ACP] = a (2E)-enoyl-[ACP] + H2O [RHEA:13097]
  (3R)-hydroxydecanoyl-[ACP] = (2E)-decenoyl-[ACP] + H2O [RHEA:41860]
  (2E)-decenoyl-[ACP] = (3Z)-decenoyl-[ACP] [RHEA:23568]
Member: 3-oxoacyl-[acyl-carrier-protein] reductase (EC 1.1.1.100). Genes: fabG (GNH96_07145, A0A858Q7I0)
  a (3R)-hydroxyacyl-[ACP] + NADP(+) = a 3-oxoacyl-[ACP] + NADPH + H(+) [RHEA:17397]
Member: beta-ketoacyl-[acyl-carrier-protein] synthase I (EC 2.3.1.41). Genes: fabB (GNH96_03455, A0A858Q5L1)
  a fatty acyl-[ACP] + malonyl-[ACP] + H(+) = a 3-oxoacyl-[ACP] + holo-[ACP] + CO2 [RHEA:22836]
  (3Z)-decenoyl-[ACP] + malonyl-[ACP] + H(+) = 3-oxo-(5Z)-dodecenoyl-[ACP] + holo-[ACP] + CO2 [RHEA:54940]
Member: beta-ketoacyl-[acyl-carrier-protein] synthase I (EC 2.3.1.41); beta-ketoacyl-[acyl-carrier-protein] synthase II (EC 2.3.1.179). Genes: fabF (GNH96_07155, A0A858Q7E2), fabF (GNH96_13840, A0A858QAJ9)
  a fatty acyl-[ACP] + malonyl-[ACP] + H(+) = a 3-oxoacyl-[ACP] + holo-[ACP] + CO2 [RHEA:22836]
  (9Z)-hexadecenoyl-[ACP] + malonyl-[ACP] + H(+) = 3-oxo-(11Z)-octadecenoyl-[ACP] + holo-[ACP] + CO2 [RHEA:55040]
Other members. Genes: acpP (GNH96_07150, A0A858Q7D9), GNH96_11830 (A0A858QA12), GNH96_13230 (A0A858QAI6), GNH96_12775 (A0A858QAJ3)

Pathway: fatty acid biosynthesis (lipid metabolism) in Methylococcus geothermalis.
